EMBL GEMs Wenyingzhuangia marina DSM 100572: Riboflavin metabolism
Organism: Wenyingzhuangia marina DSM 100572
3 reactions and 3 genes.
The model file names no subsystems; reactions are grouped by the subsystem or pathway that their identifiers have in BiGG, VMH, KEGG or MetaCyc, so a group may be only a fragment of its pathway.

- FMN + H2O -> Phosphate + Riboflavin in the cytosol. ACP1 FMN (EC 3.1.3.2), encoded by WP_073121479.1.
- GTP + 3 H2O -> Formate + 2 H+ + Diphosphate + 2 5 Diamino 6 hydroxy 4 5 phosphoribosylamino pyrimidine in the cytosol. GTP cyclohydrolase II, encoded by WP_073120512.1.
- H+ + H2O + 2 5 Diamino 6 hydroxy 4 5 phosphoribosylamino pyrimidine -> 5-Amino-6-(5'-phosphoribosylamino)uracil + Ammonium in the cytosol. Diaminohydroxyphosphoribosylaminopyrimidine deaminase, encoded by WP_073120351.1.

Genes: WP_073121479.1, WP_073120351.1, WP_073120512.1